MapMan bin: Photosynthesis > photophosphorylation > photosystem II > assembly > thioredoxin (TRX-M)
Species: Saccharum spontaneum
Database: MapMan bin assignment (PLAZA 5.0)
Identifier: 1.1.1.3.22
Parent bin: Photosynthesis > photophosphorylation > photosystem II > assembly

Genes assigned to this bin (12):
Sspon.08G0000210-2C, Sspon.08G0000210-1P, Sspon.04G0024220-1B, Sspon.07G0019830-4D, Sspon.07G0019830-2B, Sspon.05G0025780-2C, Sspon.07G0019830-1A, Sspon.07G0019830-3C, Sspon.04G0024220-2D, Sspon.08G0000210-2P, Sspon.04G0007470-1A, Sspon.08G0000210-1A
